Pathway: Pentose phosphate pathway - Bacillus freudenreichii
KEGG pathway bfd00030
Organism: Bacillus freudenreichii (Prokaryotes > Bacteria > Bacilli > Bacillus)
Projected from a reference pathway through KEGG orthologs, so not all of it need apply to this organism.
Class: Metabolism > Carbohydrate metabolism

The pentose phosphate pathway is a process of glucose turnover that produces NADPH as reducing equivalents and pentoses as essential parts of nucleotides. There are two different phases in the pathway. One is irreversible oxidative phase in which glucose-6P is converted to ribulose-5P by oxidative decarboxylation, and NADPH is generated. The other is reversible non-oxidative phase in which phosphorylated sugars are interconverted to generate xylulose-5P, ribulose-5P, and ribose-5P. Phosphoribosyl pyrophosphate (PRPP) formed from ribose-5P is an activated compound used in the biosynthesis of histidine and purine/pyrimidine nucleotides. This pathway map also shows the Entner-Doudoroff pathway where 6-P-gluconate is dehydrated and then cleaved into pyruvate and glyceraldehyde-3P.

Pentose phosphate pathway, non-oxidative phase, fructose-6P => ribose-5P (module M00007, complete in this genome):
1) D-Fructose 6-phosphate + D-Glyceraldehyde 3-phosphate <=> D-Erythrose 4-phosphate + D-Xylulose 5-phosphate (R01067, EC 2.2.1.1). Catalysed by transketolase: tkt (NCTC4823_02343).
2) D-Erythrose 4-phosphate + D-Fructose 6-phosphate <=> Sedoheptulose 7-phosphate + D-Glyceraldehyde 3-phosphate. Sedoheptulose 7-phosphate + D-Glyceraldehyde 3-phosphate <=> D-Erythrose 4-phosphate + D-Fructose 6-phosphate (R08575, EC 2.2.1.2). Catalysed by transaldolase: tal (NCTC4823_00430).
3) Sedoheptulose 7-phosphate + D-Glyceraldehyde 3-phosphate <=> D-Ribose 5-phosphate + D-Xylulose 5-phosphate (R01641, EC 2.2.1.1). Catalysed by transketolase: tkt.
4) D-Xylulose 5-phosphate <=> D-Ribulose 5-phosphate. D-Ribulose 5-phosphate <=> D-Xylulose 5-phosphate (R01529, EC 5.1.3.1). Catalysed by ribulose-phosphate 3-epimerase: rpe (NCTC4823_02524).
5) D-Ribulose 5-phosphate <=> D-Ribose 5-phosphate. D-Ribose 5-phosphate <=> D-Ribulose 5-phosphate (R01056, EC 5.3.1.6). Catalysed by ribose 5-phosphate isomerase B: rpiB (NCTC4823_00446).

Formaldehyde assimilation, ribulose monophosphate pathway (module M00345, complete in this genome):
1) D-Ribulose 5-phosphate + Formaldehyde <=> D-arabino-Hex-3-ulose 6-phosphate (R05338, EC 4.1.2.43). Catalysed by 3-hexulose-6-phosphate synthase: hxlA_1 (NCTC4823_01217), hxlA_2 (NCTC4823_03793).
2) D-arabino-Hex-3-ulose 6-phosphate <=> D-Fructose 6-phosphate (R05339, EC 5.3.1.27). Catalysed by 6-phospho-3-hexuloisomerase: hxlB_1 (NCTC4823_01218), hxlB_2 (NCTC4823_03792).
3) D-Fructose 6-phosphate => D-Fructose 1,6-bisphosphate. ATP + D-Fructose 6-phosphate <=> ADP + D-Fructose 1,6-bisphosphate (R00756, EC 2.7.1.11). Catalysed by 6-phosphofructokinase 1: pfkA (NCTC4823_01365).
4) D-Fructose 1,6-bisphosphate <=> D-Glyceraldehyde 3-phosphate. D-Fructose 1,6-bisphosphate <=> Glycerone phosphate + D-Glyceraldehyde 3-phosphate (R01068, EC 4.1.2.13). Catalysed by fructose-bisphosphate aldolase, class II: fbaA (NCTC4823_00429).

Pentose phosphate pathway (Pentose phosphate cycle) (module M00004, partly present):
1) beta-D-Glucose 6-phosphate => D-Glucono-1,5-lactone 6-phosphate. beta-D-Glucose 6-phosphate + NADP+ <=> D-Glucono-1,5-lactone 6-phosphate + NADPH + H+ (R02736, EC 1.1.1.363, 1.1.1.49). Catalysed by glucose-6-phosphate 1-dehydrogenase: zwf_1 (NCTC4823_01215), zwf_2 (NCTC4823_03795). Alternatively: beta-D-Glucose 6-phosphate + NAD+ <=> D-Glucono-1,5-lactone 6-phosphate + NADH + H+ (R10907, EC 1.1.1.363). Catalysed by glucose-6-phosphate 1-dehydrogenase: zwf_1, zwf_2.
2) D-Glucono-1,5-lactone 6-phosphate => 6-Phospho-D-gluconate. Reaction R02035. No gene is listed for this step.
3) 6-Phospho-D-gluconate => D-Ribulose 5-phosphate. 6-Phospho-D-gluconate + NADP+ <=> D-Ribulose 5-phosphate + CO2 + NADPH + H+ (R01528, EC 1.1.1.44). Catalysed by 6-phosphogluconate dehydrogenase: gnd_1 (NCTC4823_01213), gnd_2 (NCTC4823_03797). Alternatively: 6-Phospho-D-gluconate + NAD+ <=> D-Ribulose 5-phosphate + CO2 + NADH + H+ (R10221, EC 1.1.1.343). Catalysed by 6-phosphogluconate dehydrogenase: gnd_1, gnd_2.
4) D-Ribulose 5-phosphate <=> D-Xylulose 5-phosphate. Reaction R01529 (rpe), as in step 4 of module M00007.
5) From the product of step 3: D-Ribulose 5-phosphate <=> D-Ribose 5-phosphate. Reaction R01056 (rpiB), as in step 5 of module M00007.
6) D-Ribose 5-phosphate + D-Xylulose 5-phosphate <=> Sedoheptulose 7-phosphate + D-Glyceraldehyde 3-phosphate. Reaction R01641 (tkt), as in step 3 of module M00007.
7) Sedoheptulose 7-phosphate + D-Glyceraldehyde 3-phosphate <=> D-Erythrose 4-phosphate + D-Fructose 6-phosphate. Reaction R08575 (tal), as in step 2 of module M00007.
8) D-Erythrose 4-phosphate + D-Xylulose 5-phosphate <=> D-Fructose 6-phosphate + D-Glyceraldehyde 3-phosphate. Reaction R01067 (tkt), as in step 1 of module M00007.
9) D-Fructose 6-phosphate <=> alpha-D-Glucose 6-phosphate. alpha-D-Glucose 6-phosphate <=> D-Fructose 6-phosphate (R13199, EC 5.3.1.9). Catalysed by glucose-6-phosphate isomerase: pgiB_1 (NCTC4823_01214), pgi (NCTC4823_03756), pgiB_2 (NCTC4823_03796).
10) alpha-D-Glucose 6-phosphate <=> beta-D-Glucose 6-phosphate (R02739, EC 5.3.1.9). Catalysed by glucose-6-phosphate isomerase: pgiB_1, pgi, pgiB_2.

Further reactions:
D-Ribose 5-phosphate <=> 5-Phospho-alpha-D-ribose 1-diphosphate. ATP + D-Ribose 5-phosphate <=> AMP + 5-Phospho-alpha-D-ribose 1-diphosphate (R01049, EC 2.7.6.1). Catalysed by ribose-phosphate pyrophosphokinase: prs (NCTC4823_04163).
D-Fructose 1,6-bisphosphate => D-Fructose 6-phosphate. D-Fructose 1,6-bisphosphate + H2O <=> D-Fructose 6-phosphate + Orthophosphate (R00762, EC 3.1.3.11). Catalysed by fructose-1,6-bisphosphatase II: glpX (NCTC4823_00432).
alpha-D-Glucose 6-phosphate <=> beta-D-Fructose 6-phosphate (R02740, EC 5.3.1.9). Catalysed by glucose-6-phosphate isomerase: pgiB_1, pgi, pgiB_2.
D-Gluconic acid <=> 2-Keto-D-gluconic acid. D-Gluconic acid + NADP+ <=> 2-Keto-D-gluconic acid + NADPH + H+ (R01739, EC 1.1.1.215). Catalysed by glyoxylate/hydroxypyruvate/2-ketogluconate reductase: yvcT (NCTC4823_03119).
D-Gluconic acid => 2-Keto-D-gluconic acid. D-Gluconic acid + FAD <=> 2-Keto-D-gluconic acid + FADH2 (R01741, EC 1.1.99.3). Catalysed by gluconate 2-dehydrogenase alpha chain: NCTC4823_02883; gluconate 2-dehydrogenase gamma chain: NCTC4823_02884.
D-Ribose <=> D-Ribose 5-phosphate. ATP + D-Ribose <=> ADP + D-Ribose 5-phosphate (R01051, EC 2.7.1.15). Catalysed by ribokinase: rbsK (NCTC4823_01332).
alpha-D-Ribose 1-phosphate <=> D-Ribose 5-phosphate (R01057, EC 5.4.2.2, 5.4.2.7). Catalysed by phosphoglucomutase: pgcA (NCTC4823_03755); phosphopentomutase: drm (NCTC4823_01963).
2-Deoxy-D-ribose 1-phosphate <=> 2-Deoxy-D-ribose 5-phosphate (R02749, EC 5.4.2.7). Catalysed by phosphopentomutase: drm.
2-Deoxy-D-ribose 5-phosphate <=> D-Glyceraldehyde 3-phosphate. 2-Deoxy-D-ribose 5-phosphate <=> D-Glyceraldehyde 3-phosphate + Acetaldehyde (R01066, EC 4.1.2.4). Catalysed by deoxyribose-phosphate aldolase: deoC (NCTC4823_01792).
Deoxyribose <=> 2-Deoxy-D-ribose 5-phosphate. 2-Deoxy-D-ribose 5-phosphate + ADP <=> Deoxyribose + ATP (R02750, EC 2.7.1.15). Catalysed by ribokinase: rbsK.

Modules complete in this genome:
Formaldehyde assimilation, ribulose monophosphate pathway (M00345)
PRPP biosynthesis, ribose-5P => PRPP (M00005)
Pentose phosphate pathway, non-oxidative phase, fructose-6P => ribose-5P (M00007)
